Protein lipoylation via exogenous pathway in Sporothrix brasiliensis 5110

Class: Protein modification. Proteins placed by automatic annotation (unreviewed entries).

Other members. Genes: SPBR_09035 (A0A0C2FI56)
